Clusters of the STRING functional association network
Organism: Plasmodium vivax Sal-1
Each line gives the genes, then the name.

PVX_122800, PVX_084335, PVX_084925, PVX_085035, PVX_085945, PVX_114800, PVX_117005, PVX_117160, PVX_118505, PVX_092755, PVX_089050, PVX_099685, PVX_099825, PVX_099970, PVX_095235, PVX_119815, PVX_096135, PVX_111140 -> Mixed, incl. Protein phosphatase 2A homologues, catalytic domain., and Protein phosphatase regulator activity
PVX_122800, PVX_085035, PVX_085945, PVX_114800, PVX_117160, PVX_118505, PVX_089050, PVX_099685, PVX_099825, PVX_119815, PVX_096135 -> Mixed, incl. Cyclin A/B1/B2 associated events during G2/M transition, and Biosynthesis of maresins
PVX_122800, PVX_085035, PVX_114800, PVX_118505, PVX_099685, PVX_099825 -> Cyclin A/B1/B2 associated events during G2/M transition, and Phosphatase complex
PVX_084335, PVX_084925, PVX_117005, PVX_095235, PVX_111140 -> Protein phosphatase inhibitor activity, and Leucine-rich repeat, typical subtype
PVX_123290, PVX_123685, PVX_085020, PVX_085100, PVX_085600, PVX_085620, PVX_086080, PVX_113300, PVX_113800, PVX_114085, PVX_114135, PVX_115275, PVX_116585, PVX_116940, PVX_117875, PVX_092105, PVX_092500, PVX_092530, PVX_092920, PVX_089125, PVX_099160, PVX_094425, PVX_094730, PVX_094860, PVX_083285, PVX_083380, PVX_101325, PVX_081275, PVX_081515, PVX_081520, PVX_081585, PVX_087755, PVX_088075, PVX_119775, PVX_097015, PVX_049690, PVX_111470, PVX_110940, PVX_111175, PVX_086950 -> Mixed, incl. Serine-type endopeptidase activity, and MFS transporter superfamily
PVX_123290, PVX_085100, PVX_085600, PVX_085620, PVX_113300, PVX_113800, PVX_114085, PVX_115275, PVX_116585, PVX_116940, PVX_117875, PVX_092105, PVX_092500, PVX_092530, PVX_092920, PVX_089125, PVX_099160, PVX_094425, PVX_094730, PVX_094860, PVX_083285, PVX_083380, PVX_101325, PVX_081275, PVX_081515, PVX_081520, PVX_087755, PVX_088075, PVX_119775, PVX_097015, PVX_049690, PVX_111470, PVX_110940, PVX_111175 -> Mixed, incl. MFS transporter superfamily, and Serine-type endopeptidase activity
PVX_123290, PVX_085100, PVX_085600, PVX_085620, PVX_113300, PVX_113800, PVX_114085, PVX_115275, PVX_116585, PVX_116940, PVX_117875, PVX_092105, PVX_092500, PVX_092530, PVX_092920, PVX_099160, PVX_094860, PVX_083285, PVX_083380, PVX_101325, PVX_081275, PVX_081520, PVX_088075, PVX_119775, PVX_097015, PVX_049690, PVX_110940, PVX_111175 -> Mixed, incl. Serine-type endopeptidase activity, and Leucine-rich repeat
PVX_123290, PVX_085620, PVX_113300, PVX_113800, PVX_114085, PVX_115275, PVX_116585, PVX_116940, PVX_092105, PVX_092500, PVX_092530, PVX_099160, PVX_101325, PVX_081275, PVX_081520, PVX_088075, PVX_119775, PVX_097015, PVX_049690, PVX_110940 -> Mixed, incl. Serine-type endopeptidase activity, and MFS transporter superfamily
PVX_123290, PVX_116585, PVX_092105, PVX_092530, PVX_081275, PVX_110940 -> Mixed, incl. Bromodomain, and Major facilitator superfamily
PVX_085620, PVX_113300, PVX_115275, PVX_101325, PVX_081520, PVX_088075, PVX_097015 -> Mixed, incl. Protein autoprocessing, and Endopeptidase regulator activity
PVX_094915, PVX_095080, PVX_080275, PVX_080440, PVX_111380 -> Mixed, incl. GDP-L-fucose metabolic process, and Ribosomal protein S11 superfamily
PVX_085100, PVX_117875, PVX_092920, PVX_083285, PVX_083380, PVX_111175 -> Leucine-rich repeat, and EGF-like domain
PVX_123685, PVX_085020, PVX_086080, PVX_114135, PVX_081585, PVX_086950 -> Mixed, incl. SRCR domain, and Isopeptide bond
PVX_091480, PVX_089790, PVX_088010, PVX_002550, PVX_115985 -> Degradation of the extracellular matrix, and MFS transporter superfamily
PVX_122935, PVX_124035, PVX_092145, PVX_092540, PVX_098915, PVX_099595, PVX_099935, PVX_094700, PVX_080540, PVX_087125 -> Mixed, incl. Tubulin-tyrosine ligase family, and CAMSAP CH domain
PVX_122935, PVX_092145, PVX_092540, PVX_098915, PVX_087125 -> Mixed, incl. PPM-type phosphatase, divalent cation binding, and Armadillo
PVX_124035, PVX_099595, PVX_099935, PVX_094700, PVX_080540 -> Tubulin-tyrosine ligase family, and CAMSAP CH domain
PVX_123320, PVX_123370, PVX_084145, PVX_084160, PVX_084580, PVX_085210, PVX_113945, PVX_114820, PVX_116760, PVX_117175, PVX_117825, PVX_118162, PVX_118660, PVX_090955, PVX_091345, PVX_091760, PVX_092865, PVX_092930, PVX_089500, PVX_090155, PVX_090220, PVX_098630, PVX_098710, PVX_098765, PVX_099515, PVX_099815, PVX_094550, PVX_094635, PVX_094710, PVX_095265, PVX_095355, PVX_095410, PVX_083015, PVX_083200, PVX_101150, PVX_079825, PVX_080075, PVX_080370, PVX_081250, PVX_081425, PVX_081792, PVX_088220, PVX_000530, PVX_119485, PVX_003650, PVX_096095, PVX_096175, PVX_001870, PVX_001875, PVX_110865, PVX_111335, PVX_111560 -> Microtubule-based process, and NMS complex
PVX_123320, PVX_123370, PVX_084145, PVX_084160, PVX_085210, PVX_117175, PVX_117825, PVX_118162, PVX_090955, PVX_091345, PVX_091760, PVX_089500, PVX_090155, PVX_090220, PVX_098630, PVX_098710, PVX_098765, PVX_099515, PVX_099815, PVX_094550, PVX_094635, PVX_083200, PVX_079825, PVX_080075, PVX_080370, PVX_081425, PVX_081792, PVX_000530, PVX_003650, PVX_096175, PVX_001870, PVX_001875, PVX_110865, PVX_111335, PVX_111560 -> Dynein complex, and Tubulin/FtsZ-like, C-terminal domain
PVX_123320, PVX_123370, PVX_084145, PVX_084160, PVX_085210, PVX_117175, PVX_118162, PVX_090955, PVX_091345, PVX_091760, PVX_090155, PVX_098630, PVX_098710, PVX_098765, PVX_099515, PVX_099815, PVX_094550, PVX_094635, PVX_080075, PVX_081425, PVX_081792, PVX_003650, PVX_001870, PVX_001875, PVX_111335, PVX_111560 -> Dynein complex, and Tubulin/FtsZ-like, C-terminal domain
PVX_123320, PVX_123370, PVX_085210, PVX_091345, PVX_091760, PVX_090155, PVX_098630, PVX_098710, PVX_098765, PVX_099515, PVX_099815, PVX_094550, PVX_094635, PVX_080075, PVX_081792, PVX_003650, PVX_001870, PVX_001875, PVX_111335, PVX_111560 -> Dynein complex
PVX_123320, PVX_123370, PVX_085210, PVX_091345, PVX_091760, PVX_098710, PVX_099515, PVX_099815, PVX_094550, PVX_080075, PVX_003650, PVX_001870, PVX_111560 -> Dynein complex
PVX_123370, PVX_085210, PVX_091345, PVX_099815, PVX_001870, PVX_111560 -> Cytoplasmic dynein complex, and ATPase, dynein-related, AAA domain
PVX_123320, PVX_091760, PVX_094550, PVX_080075, PVX_003650 -> Dynein complex
PVX_090155, PVX_098630, PVX_098765, PVX_094635, PVX_081792, PVX_001875 -> Tubulin/FtsZ-like, C-terminal domain, and Dynein heavy chain binding
PVX_123340, PVX_084345, PVX_113750, PVX_089625, PVX_090000, PVX_099335, PVX_094590, PVX_079840, PVX_080365, PVX_000590, PVX_119635 -> Eukaryotic 43S preinitiation complex
PVX_117825, PVX_089500, PVX_083200, PVX_079825, PVX_080370, PVX_096175 -> Dynactin complex, and Actin capping
PVX_084580, PVX_113945, PVX_114820, PVX_116760, PVX_118660, PVX_092865, PVX_092930, PVX_094710, PVX_095265, PVX_095355, PVX_095410, PVX_083015, PVX_101150, PVX_081250, PVX_088220, PVX_119485, PVX_096095 -> Kinesin motor domain, and Kinetochore
PVX_113945, PVX_116760, PVX_118660, PVX_092865, PVX_095355, PVX_095410, PVX_119485 -> Kinetochore, and Spindle midzone
PVX_084580, PVX_094710, PVX_095265, PVX_083015, PVX_101150 -> Kinesin motor domain, conserved site
PVX_123615, PVX_123890, PVX_085340, PVX_085830, PVX_113345, PVX_113710, PVX_115030, PVX_091185, PVX_091575, PVX_098975, PVX_083030, PVX_101200, PVX_101450, PVX_080335, PVX_081500, PVX_081570, PVX_081710, PVX_000750, PVX_097745, PVX_002740, PVX_111010, PVX_087095 -> Actin family, and Actin binding
PVX_123615, PVX_085830, PVX_115030, PVX_091185, PVX_091575, PVX_098975, PVX_083030, PVX_101200, PVX_101450, PVX_081500, PVX_081710, PVX_000750 -> Actin filament organization, and Actin, conserved site
PVX_123615, PVX_091185, PVX_091575, PVX_098975, PVX_081710, PVX_000750 -> Actin nucleation, and Formin, FH2 domain
PVX_123890, PVX_085340, PVX_113345, PVX_113710, PVX_111010 -> SWI/SNF complex, and Growth
PVX_114650, PVX_117335, PVX_082745, PVX_101175, PVX_087765 -> Mixed, incl. CAMSAP CH domain, and RIPK1-mediated regulated necrosis
PVX_122010, PVX_122030, PVX_122170, PVX_123440, PVX_084170, PVX_085170, PVX_085550, PVX_113315, PVX_113815, PVX_114065, PVX_114145, PVX_114200, PVX_117120, PVX_118355, PVX_091085, PVX_091490, PVX_091620, PVX_091765, PVX_092515, PVX_089200, PVX_089465, PVX_099700, PVX_094880, PVX_094945, PVX_082425, PVX_083040, PVX_083060, PVX_101555, PVX_080150, PVX_080265, PVX_080690, PVX_080695, PVX_097685, PVX_119385, PVX_003570, PVX_020680, PVX_110810, PVX_111435 -> Mostly uncharacterized, incl. Histone acetyltransferase complex, and Signaling by Nuclear Receptors
PVX_122010, PVX_122030, PVX_122170, PVX_123440, PVX_084170, PVX_085170, PVX_085550, PVX_113315, PVX_113815, PVX_114065, PVX_114145, PVX_114200, PVX_117120, PVX_118355, PVX_091490, PVX_091765, PVX_089200, PVX_089465, PVX_099700, PVX_094945, PVX_082425, PVX_083040, PVX_083060, PVX_101555, PVX_080150, PVX_080265, PVX_080690, PVX_080695, PVX_097685, PVX_119385, PVX_110810, PVX_111435 -> Mostly uncharacterized, incl. Histone acetyltransferase complex, and Signaling by Nuclear Receptors
PVX_122010, PVX_122030, PVX_122170, PVX_123440, PVX_084170, PVX_085170, PVX_085550, PVX_113315, PVX_113815, PVX_114065, PVX_114145, PVX_114200, PVX_117120, PVX_091765, PVX_089200, PVX_089465, PVX_099700, PVX_094945, PVX_101555, PVX_080150, PVX_080265, PVX_080690, PVX_080695, PVX_097685, PVX_119385, PVX_111435 -> Mostly uncharacterized, incl. SAGA-type complex, and Signaling by Nuclear Receptors
PVX_122010, PVX_122030, PVX_084170, PVX_085170, PVX_085550, PVX_114065, PVX_114200, PVX_091765, PVX_089200, PVX_089465, PVX_099700, PVX_094945, PVX_101555, PVX_080265, PVX_080690, PVX_080695, PVX_097685, PVX_111435 -> Mixed, incl. SAGA-type complex, and Histone deacetylation
PVX_122010, PVX_122030, PVX_084170, PVX_085170, PVX_091765, PVX_089200, PVX_099700, PVX_094945, PVX_101555, PVX_080690, PVX_080695, PVX_097685, PVX_111435 -> Mixed, incl. SAGA-type complex, and Histone deacetylation
